Vesicle trafficking > Golgi-ER retrograde trafficking > vesicle tethering > DSL1 tethering complex
Amborella trichopoda, MapMan bin assignment (PLAZA 5.0)

Identifier: 22.2.3.2
Parent bin: Vesicle trafficking > Golgi-ER retrograde trafficking > vesicle tethering
Child terms with annotated genes: Vesicle trafficking > Golgi-ER retrograde trafficking > vesicle tethering > DSL1 tethering complex > component MAG2 (2); Vesicle trafficking > Golgi-ER retrograde trafficking > vesicle tethering > DSL1 tethering complex > component MIP1 (1); Vesicle trafficking > Golgi-ER retrograde trafficking > vesicle tethering > DSL1 tethering complex > component MIP2 (1); Vesicle trafficking > Golgi-ER retrograde trafficking > vesicle tethering > DSL1 tethering complex > component MIP3 (1)

Vesicle trafficking > Golgi-ER retrograde trafficking > vesicle tethering > DSL1 tethering complex > component MAG2 (2):
ATR0564G097, ATR1096G042

Vesicle trafficking > Golgi-ER retrograde trafficking > vesicle tethering > DSL1 tethering complex > component MIP1 (1):
- ATR1128G058

Vesicle trafficking > Golgi-ER retrograde trafficking > vesicle tethering > DSL1 tethering complex > component MIP2 (1):
- ATR0697G293

Vesicle trafficking > Golgi-ER retrograde trafficking > vesicle tethering > DSL1 tethering complex > component MIP3 (1):
- ATR0796G261
